Organism: Kitasatospora kifunensis. Proteins placed by automatic annotation (unreviewed entries).

Other members. Genes: FHR34_007171 (A0A7W7RB21), FHR34_001778 (A0A7W7VUS5)

Pathway: methylamine degradation (one-carbon metabolism) in Kitasatospora kifunensis.
